AGORA2 Bacteroides finegoldii ERR1022298: Unassigned
Organism: Bacteroides finegoldii ERR1022298
3 reactions and 6 genes.

1. Oxaloacetate Decarboxylase (OAADC), EC 1.1.1.38, 1.1.1.40, 4.1.1.-, 4.1.1.3
   H+ + Oxaloacetate → CO2 + Pyruvate  (cytosol)
   Genes: ERR1022298.contigs.RAST.CDS.1411 or (ERR1022298.contigs.RAST.CDS.619 or ERR1022298.contigs.RAST.CDS.1410) or (ERR1022298.contigs.RAST.CDS.1401 or ERR1022298.contigs.RAST.CDS.1409)
   KEGG R00219; MetaNetX MNXR102097

2. Isocitrate:NADP+ Oxidoreductase (Decarboxylating) Ec:1.1.1.42 (r0422)
   Isocitrate + NADP+ ⇌ oxalatosuccinate(3-) + H+ + NADPH  (cytosol)
   Genes: ERR1022298.contigs.RAST.CDS.1659
   KEGG R01899; MetaNetX MNXR105340

3. Oxalosuccinate:NADP+ Oxidoreductase (Decarboxylating) Ec:1.1.1.42 (r0082)
   oxalatosuccinate(3-) + H+ → 2-Oxoglutarate + CO2  (cytosol)
   Genes: ERR1022298.contigs.RAST.CDS.1659
   KEGG R00268; MetaNetX MNXR105305